Starch and sucrose metabolism in Longicatena caecimuris DSM 29481
Subsystem of AGORA2 Longicatena caecimuris DSM 29481, a genome-scale metabolic model of Longicatena caecimuris DSM 29481, version 2.01. It holds 16 reactions and 10 genes.
Reactions are grouped by the subsystem they have in other AGORA2 strains.

1. Amylomaltase (maltotriose), EC 2.4.1.25
   Maltose + maltotriose => D-glucose + Maltotetraose  (cytoplasm)
   Genes: Longicatena_caecimuris_DSM_29481__.RAST.CDS.378

2. beta-glucosidase (methyl-alpha-D-glucoside), EC 3.2.1.21
   H2O + alpha-Methyl-D-glucoside <=> D-glucose + methanol  (cytoplasm)
   Genes: Longicatena_caecimuris_DSM_29481__.RAST.CDS.1451 or Longicatena_caecimuris_DSM_29481__.RAST.CDS.2482 or Longicatena_caecimuris_DSM_29481__.RAST.CDS.478

3. beta-glucosidase, EC 3.2.1.21
   H2O + beta-Methylglucoside <=> D-glucose + methanol  (cytoplasm)
   Genes: Longicatena_caecimuris_DSM_29481__.RAST.CDS.478 or Longicatena_caecimuris_DSM_29481__.RAST.CDS.2482 or Longicatena_caecimuris_DSM_29481__.RAST.CDS.1451

4. Amylomaltase (maltotetraose), EC 2.4.1.25
   Maltose + Maltotetraose => D-glucose + maltopentaose  (cytoplasm)
   Genes: Longicatena_caecimuris_DSM_29481__.RAST.CDS.378

5. Amylomaltase (maltopentaose), EC 2.4.1.25
   Maltose + maltopentaose => D-glucose + Maltohexaose  (cytoplasm)
   Genes: Longicatena_caecimuris_DSM_29481__.RAST.CDS.378

6. Amylomaltase (maltohexaose), EC 2.4.1.25
   Maltose + Maltohexaose => D-glucose + maltoheptaose  (cytoplasm)
   Genes: Longicatena_caecimuris_DSM_29481__.RAST.CDS.378

7. Alpha-Amylase, Extracellular (Glygn2 -> Glygn4)
   glycogen, structure 2 (glycogenin-1,6-{7[1,4-Glc], 4[1,4-Glc]}) + 8 H2O => 8 D-glucose + glycogen, structure 4 (glycogenin-1,6-{2[1,4-Glc], [1,4-Glc]})  (extracellular)

8. Oligo-1, 6-Glucosidase (Glygn4 -> Glygn5), Extracellular
   glycogen, structure 4 (glycogenin-1,6-{2[1,4-Glc], [1,4-Glc]}) + H2O => D-glucose + glycogen, structure 5 (glycogenin-2[1,4-Glc])  (extracellular)

9. Glucoamylase, Extracellular (Glygn5 -> Malt)
   glycogen, structure 5 (glycogenin-2[1,4-Glc]) + H2O => Tyr-194 of apo-glycogenin protein (primer for glycogen synthesis) + Maltose  (extracellular)

10. 1,4-beta-D-Glucan glucohydrolase, EC 3.2.1.21
   cellobiose + H2O => 2 D-glucose  (cytoplasm)
   Genes: Longicatena_caecimuris_DSM_29481__.RAST.CDS.478 or Longicatena_caecimuris_DSM_29481__.RAST.CDS.2482 or Longicatena_caecimuris_DSM_29481__.RAST.CDS.1451

11. beta-fructofuranosidase, EC 3.2.1.26
   H2O + Sucrose 6-phosphate => D-Fructose + D-Glucose 6-phosphate  (cytoplasm)
   Genes: Longicatena_caecimuris_DSM_29481__.RAST.CDS.349

12. 4-alpha-D-glucosyltransferase (dephosphorylating), irreversible, EC 2.7.7.33
   Maltose + 2 phosphate => 2 D-Glucose 1-phosphate + H2O  (cytoplasm)

13. glycogen synthase (ADPGlc), EC 2.4.1.21
   ADP alpha-D-glucoside(2-) => ADP + Glycogen + H+  (cytoplasm)
   Genes: Longicatena_caecimuris_DSM_29481__.RAST.CDS.1928

14. glycogen phosphorylase
   Glycogen + phosphate => D-Glucose 1-phosphate  (cytoplasm)
   Genes: Longicatena_caecimuris_DSM_29481__.RAST.CDS.379 or Longicatena_caecimuris_DSM_29481__.RAST.CDS.2319

15. Alpha-Glucosidase, EC 3.2.1.20
   H2O + Maltose => 2 D-glucose  (cytoplasm)
   Genes: Longicatena_caecimuris_DSM_29481__.RAST.CDS.1954

16. maltose-6-phosphate hydrolase, EC 3.2.1.122
   H2O + Maltose 6-phosphate => D-Glucose 6-phosphate + D-glucose  (cytoplasm)
   Genes: Longicatena_caecimuris_DSM_29481__.RAST.CDS.986